Protein modification > lipidation > glycophosphatidylinositol (GPI) anchor addition > GPI pre-assembly > GPI N-acetylglucosamine transferase complex > component PIG-A
Physcomitrium patens, MapMan bin assignment (MapMan store resource 542)

Identifier: 18.3.4.1.1.1
Parent bin: Protein modification > lipidation > glycophosphatidylinositol (GPI) anchor addition > GPI pre-assembly > GPI N-acetylglucosamine transferase complex

Genes assigned to this bin (1):
- pp3c16_10880v3.1
